Thiamine metabolism - Physeter macrocephalus (sperm whale)
KEGG pathway pcad00730
Organism: Physeter macrocephalus (sperm whale) (Eukaryotes > Animals > Mammals > Artiodactyla)
Projected from a reference pathway through KEGG orthologs, so not all of it need apply to this organism.
Class: Metabolism > Metabolism of cofactors and vitamins

[Reactions]
  Thiamin monophosphate => Thiamine. Thiamin monophosphate + H2O <=> Thiamine + Orthophosphate (R02135, EC 3.1.3.1, 3.1.3.2). Catalysed by alkaline phosphatase: ALPI (102975527), ALPL (102977829); low molecular weight phosphotyrosine protein phosphatase: ACP1 (102976358), 102977102.
  Thiamine => Thiamin diphosphate. ATP + Thiamine <=> AMP + Thiamin diphosphate (R00619, EC 2.7.6.2). Catalysed by thiamine pyrophosphokinase: TPK1 (102983281).
  Thiamin diphosphate => Thiamin monophosphate. Thiamin diphosphate + H2O <=> Thiamin monophosphate + Orthophosphate (R00615, EC 3.6.1.15). Catalysed by nucleoside-triphosphatase: NTPCR (102984464).
  Thiamin triphosphate => Thiamin diphosphate. Thiamin triphosphate + H2O <=> Thiamin diphosphate + Orthophosphate (R00618, EC 3.6.1.28). Catalysed by thiamine-triphosphatase: THTPA (102974599).
  Thiamin diphosphate => Thiamin triphosphate. Thiamin diphosphate + ADP <=> Thiamin triphosphate + AMP (R11319, EC 2.7.4.3). Catalysed by adenylate kinase: AK4 (102973596), AK7 (102975950), AK5 (102976143), AK2 (102984647), AK1 (102990329), 102990948, 114487447, 114487448.
  [Enzyme]-cysteine + L-Cysteine => [Enzyme]-S-sulfanylcysteine. [Enzyme]-cysteine + L-Cysteine <=> [Enzyme]-S-sulfanylcysteine + L-Alanine (R07460, EC 2.8.1.7). Catalysed by cysteine desulfurase: NFS1 (102992998).
